superpathway of glucose and xylose degradation in Chordaria linearis
Subsystem of phaeogem Chordaria linearis, a genome-scale metabolic model of Chordaria linearis. It holds 7 reactions and 43 genes.

1. 2-Phospho-D-glycerate hydro-lyase (2PGADEHYDRAT-RXN)
   2-phospho-D-glycerate <=> phosphoenolpyruvate + H2O  (cytosol)
   Genes: (C_linearis_contig8_15537_1) or (C_linearis_contig4_9927_1) or (C_linearis_contig3_7690_1)

2. ATP:pyruvate O2-phosphotransferase (PEPDEPHOS-RXN)
   H+ + phosphoenolpyruvate + ADP => pyruvate + ATP  (cytosol)
   Genes: (C_linearis_contig4_9926_1) or (C_linearis_contig80_15888_1) or (C_linearis_contig28_7069_1) or (C_linearis_contig15_3370_1) or (C_linearis_contig28_7070_1)

3. (R)-Lactate:NAD+ oxidoreductase (DLACTDEHYDROGNAD-RXN)
   (R)-lactate + NAD+ <=> pyruvate + NADH + H+  (cytosol)
   Genes: (C_linearis_contig5_11510_1) or (C_linearis_contig24_6188_1)

4. D-Fructose 6-phosphate:D-glyceraldehyde-3-phosphate glycolaldehyde transferase (2TRANSKETO-RXN)
   D-erythrose 4-phosphate + D-xylulose 5-phosphate <=> β-D-fructofuranose 6-phosphate + D-glyceraldehyde 3-phosphate  (cytosol)
   Genes: (C_linearis_contig27_6711_1) or (C_linearis_contig78_15369_1) or (C_linearis_contig78_15361_1) or (C_linearis_contig115_1645_1) or (C_linearis_contig110_1464_1)

5. D-Glyceraldehyde-3-phosphate:NAD+ oxidoreductase(phosphorylating) (GAPOXNPHOSPHN-RXN)
   D-glyceraldehyde 3-phosphate + phosphate + NAD+ <=> H+ + 3-phospho-D-glyceroyl phosphate + NADH  (cytosol)
   Genes: (C_linearis_contig2_4982_1) or (C_linearis_contig21_5318_1) or (C_linearis_contig117_1703_1) or (C_linearis_contig15_3184_1) or (C_linearis_contig67_14014_1) or (C_linearis_contig90_16784_1) or (C_linearis_contig15_3185_1)

6. ATP:3-phospho-D-glycerate 1-phosphotransferase (PHOSGLYPHOS-RXN)
   3-phospho-D-glycerate + ATP <=> 3-phospho-D-glyceroyl phosphate + ADP  (cytosol)
   Genes: (C_linearis_contig9_16535_1) or (C_linearis_contig22_5732_1) or (C_linearis_contig13_2325_1) or (C_linearis_contig42_10473_1) or (C_linearis_contig13_2517_1) or (C_linearis_contig21_5452_1) or (C_linearis_contig11_1207_1) or (C_linearis_contig38_9527_1) or (C_linearis_contig13_2517_1 and C_linearis_contig22_5732_1) or (C_linearis_contig3_7616_1 and C_linearis_contig21_5452_1) or (C_linearis_contig3_7616_1)

7. 2-Phospho-D-glycerate 2,3-phosphomutase (3PGAREARR-RXN)
   2-phospho-D-glycerate <=> 3-phospho-D-glycerate  (cytosol)
   Genes: (C_linearis_contig54_12382_1) or (C_linearis_contig63_13582_1) or (C_linearis_contig20_5088_1) or (C_linearis_contig16_3623_1) or (C_linearis_contig24_6142_1) or (C_linearis_contig26_6646_1) or (C_linearis_contig1_301_1) or (C_linearis_contig114_1610_1) or (C_linearis_contig10_484_1) or (C_linearis_contig54_12383_1) or (C_linearis_contig107_1011_1) or (C_linearis_contig13_2477_1)